One subsystem of EMBL GEMs Pseudooceanicola batsensis HTCC2597, a genome-scale metabolic model of Pseudooceanicola batsensis HTCC2597: 6 reactions and 4 genes.
The model file names no subsystems; reactions are grouped by the subsystem or pathway that their identifiers have in BiGG, VMH, KEGG or MetaCyc, so a group may be only a fragment of its pathway.

- CoA + H2O -> 2 H+ + Pantetheine 4'-phosphate + Adenosine 3',5'-bisphosphate in the cytosol. Acyl Carrier Protein Synthase (EC 3.6.1.-), encoded by WP_050759245.1.
- 2 S-Adenosyl-L-methionine + Coproporphyrinogen III + 2 NADPH + 2 Ferredoxin (oxidized form 4:2) -> 2 CO2 + 2 5'-Deoxyadenosine + 2 H+ + 2 L-Methionine + 2 NADP+ + Protoporphyrinogen IX + 2 Ferredoxin (reduced form 4:2) in the cytosol. Oxygen Independent coproporphyrinogen-III oxidase, encoded by WP_009806724.1.
- 4-Amino-5-hydroxymethyl-2-methylpyrimidine + CTP -> 4-Amino-2-methyl-5-phosphomethylpyrimidine + CDP + H+ in the cytosol. Hydroxymethylpyrimidine kinase (CTP), encoded by WP_009803645.1.
- 4-Amino-5-hydroxymethyl-2-methylpyrimidine + UTP -> 4-Amino-2-methyl-5-phosphomethylpyrimidine + H+ + UDP in the cytosol. Hydroxymethylpyrimidine kinase (UTP), encoded by WP_009803645.1.
- 4-Amino-5-hydroxymethyl-2-methylpyrimidine + GTP -> 4-Amino-2-methyl-5-phosphomethylpyrimidine + GDP + H+ in the cytosol. Hydroxymethylpyrimidine kinase (GTP), encoded by WP_009803645.1.
- D-4'-Phosphopantothenate + CTP + L-Cysteine -> N-((R)-4-Phosphopantothenoyl)-L-cysteine + CDP + H+ + Phosphate in the cytosol. Phosphopantothenate-cysteine ligase (EC 6.3.2.5), encoded by WP_009805696.1.

Subsystem: Vitamins and Cofactor Biosynthesis